Type III secretion system: orthologous groups in bacteria and archaea

Protein families (COGs) that take part:

- FlgN (COG3418): Flagellar biosynthesis/type III secretory pathway chaperone FlgN. Category: Cell motility, Intracellular trafficking, secretion, and vesicular transport. Found in 474 of 2296 genomes (most in Gammaproteobacteria 217, Betaproteobacteria 96, Clostridia 62, Bacilli 48). PDB 2FUP
- MltE (COG0741): Lytic murein transglycosylase or regulatory protein (may contain LysM/invasin domain), includes type III secretion system proteins IagB/IpgF/YsaH. Category: Cell wall/membrane/envelope biogenesis, Intracellular trafficking, secretion, and vesicular transport. Found in 1605 of 2296 genomes (most in Gammaproteobacteria 321, Alphaproteobacteria 287, Betaproteobacteria 162, Bacteroidota 148). PMID:16272370. PDB 153L
- LcrH (COG6021): Type III secretion system chaperone LcrH/SycD/CesD/SicA/SscA/SscB, contains TPR repeats. Category: Intracellular trafficking, secretion, and vesicular transport. Found in 69 of 2296 genomes (most in Gammaproteobacteria 29, Chlamydiota 12, Betaproteobacteria 10, Myxococcota 6). PMID:24158443;34154409. PDB 4AM9
- LcrQ (COG6030): Type III secretion system effector LcrQ/YscM1/YscM2. Category: Intracellular trafficking, secretion, and vesicular transport. Found in 3 of 2296 genomes (most in Gammaproteobacteria 3). PMID:10931323;34154409. PDB 1TTW_B
- SctA (COG6009): Type III secretion system needle tip protein LcrV/PcrV/SipD/EscA, SctA family. Category: Intracellular trafficking, secretion, and vesicular transport. Found in 6 of 2296 genomes (most in Gammaproteobacteria 6). PMID:23222719;27995096. PDB 1R6F
- SctB (COG6010): Type III secretion system  needle tip translocon YopD/SipC/EspA, SctB family. Category: Intracellular trafficking, secretion, and vesicular transport. Found in 6 of 2296 genomes (most in Gammaproteobacteria 6). PMID:15205412;34154409. PDB 1KDL
- SctD (COG6011): Type III secretion system inner ring protein YscD/PrgH/EscD/HrpQ, SctD family. Category: Intracellular trafficking, secretion, and vesicular transport. Found in 84 of 2296 genomes (most in Gammaproteobacteria 42, Betaproteobacteria 19, Alphaproteobacteria 13, Thermodesulfobacteriota 3). PMID:22942247;33122003. PDB 4ALZ
- SctE (COG5613): Type III secretion system needle tip translocon YopB/SipB/EspD/SseC/AopB, SctE family. Category: Intracellular trafficking, secretion, and vesicular transport. Found in 31 of 2296 genomes (most in Gammaproteobacteria 21, Betaproteobacteria 6, Thermodesulfobacteriota 2, Alphaproteobacteria 1). PDB 3WXX
- SctF (COG6012): Type III secretion system needle protein YscF/PrgI/MxiH/EscF/SsaG, SctF family. Category: Intracellular trafficking, secretion, and vesicular transport. Found in 39 of 2296 genomes (most in Gammaproteobacteria 26, Betaproteobacteria 8, Thermodesulfobacteriota 2, Alphaproteobacteria 2). PMID:28196868;29458689. PDB 2P58
- SctG (COG3126): Type III secretion system pilotin YscW/InvH/MxiM, SctG/YbaY family. Category: Intracellular trafficking, secretion, and vesicular transport. Found in 221 of 2296 genomes (most in Gammaproteobacteria 108, Alphaproteobacteria 50, Betaproteobacteria 29, Planctomycetota 6). PMID:15292137;24207124 ;38178634. PDB 2YJL
- SctI (COG6013): Type III secretion system inner rod protein YscI/LcrO/PrgJ/MxiI/HrpB, SctI family. Category: Intracellular trafficking, secretion, and vesicular transport. Found in 45 of 2296 genomes (most in Gammaproteobacteria 31, Betaproteobacteria 10, Alphaproteobacteria 2, Acidobacteriota 1). PMID:22087554;28196868
- SctJ (COG4669): Type III secretion system inner ring protein YscJ/PrgK/MxiJ/HrcJ, SctJ family. Category: Intracellular trafficking, secretion, and vesicular transport. Found in 127 of 2296 genomes (most in Gammaproteobacteria 51, Betaproteobacteria 30, Alphaproteobacteria 14, Chlamydiota 12). PMID:18227263. PDB 1YJ7
- SctK (COG6014): Type III secretion system protein YscK/OrgA/HrpD, SctK family. Category: Intracellular trafficking, secretion, and vesicular transport. Found in 14 of 2296 genomes (most in Gammaproteobacteria 11, Betaproteobacteria 1, Acidobacteriota 1, Thermodesulfobacteriota 1). PMID:33122003. PDB 6UIE
- SctL (COG1317): Flagellar biosynthesis/Type III secretion system stator protein FliH/YscL/OrgB/HrpE, SctL family. Category: Cell motility, Intracellular trafficking, secretion, and vesicular transport. Found in 981 of 2296 genomes (most in Gammaproteobacteria 229, Alphaproteobacteria 143, Betaproteobacteria 128, Clostridia 111). PMID:16672607. PDB 5B0O
- SctN (COG1157): Flagellar biosynthesis/Type III secretion system ATPase FliI/YscN/InvC/EscN, SctN family. Category: Cell motility, Intracellular trafficking, secretion, and vesicular transport. Found in 1086 of 2296 genomes (most in Alphaproteobacteria 233, Gammaproteobacteria 232, Betaproteobacteria 127, Clostridia 111). PMID:17050689. PDB 4NPH
- SctO (COG6015): Type III secretion system central stalk protein YscO/InvI, SctO family. Category: Intracellular trafficking, secretion, and vesicular transport. Found in 28 of 2296 genomes (most in Gammaproteobacteria 11, Alphaproteobacteria 4, Betaproteobacteria 3, Thermodesulfobacteriota 3). PMID:9683485;23935040. PDB 4MH6
- SctP (COG6016): Type III secretion system needle length ruler YscP/SsaP/HrpP, SctP family. Category: Intracellular trafficking, secretion, and vesicular transport. Found in 18 of 2296 genomes (most in Gammaproteobacteria 9, Thermodesulfobacteriota 3, Alphaproteobacteria 3, Acidobacteriota 1). PMID:14657497;20643949. PDB 5CUK
- SctQ (COG1886): Flagellar biosynthesis/Type III secretion system protein FliN/YscQ/SpaO/HrcQ, SctQ family. Category: Cell motility, Intracellular trafficking, secretion, and vesicular transport. Found in 1090 of 2296 genomes (most in Alphaproteobacteria 241, Gammaproteobacteria 230, Betaproteobacteria 127, Clostridia 107). PMID:22320351;34721356. PDB 1O9Y
- SctR (COG4790): Type III secretion system protein YscR/SpaP/EscR/HrcR, SctR family. Category: Intracellular trafficking, secretion, and vesicular transport. Found in 124 of 2296 genomes (most in Gammaproteobacteria 51, Betaproteobacteria 30, Alphaproteobacteria 14, Myxococcota 12). PMID:21923772. PDB 6R6B
- SctS (COG4794): Type III secretion system protein YscS/SpaQ/EscS/HrcS, SctS family. Category: Intracellular trafficking, secretion, and vesicular transport. Found in 108 of 2296 genomes (most in Gammaproteobacteria 50, Betaproteobacteria 30, Alphaproteobacteria 15, Chlamydiota 6). PMID:21923772. PDB 6R6B
- SctT (COG4791): Type III secretion system protein YscT/SpaR/EscT/HrcT, SctT family. Category: Intracellular trafficking, secretion, and vesicular transport. Found in 119 of 2296 genomes (most in Gammaproteobacteria 51, Betaproteobacteria 30, Alphaproteobacteria 14, Chlamydiota 11). PMID:21923772. PDB 6R6B
- SctU (COG4792): Type III secretion system protein YscU/SpaS/EscU/HrcU, SctU family. Category: Intracellular trafficking, secretion, and vesicular transport. Found in 44 of 2296 genomes (most in Gammaproteobacteria 26, Alphaproteobacteria 11, Betaproteobacteria 7). PMID:18452514;26338709. PDB 2JLI
- SctV (COG4789): Type III secretion system gate protein YscV/InvA/EscV/HrcV, SctV family. Category: Intracellular trafficking, secretion, and vesicular transport. Found in 127 of 2296 genomes (most in Gammaproteobacteria 51, Betaproteobacteria 29, Alphaproteobacteria 15, Chlamydiota 12). PMID:21923772. PDB 2X49
- SctW (COG6017): Type III secretion system gate keeper YopN/LcrE/InvE/HrpJ, SctW family. Category: Intracellular trafficking, secretion, and vesicular transport. Found in 66 of 2296 genomes (most in Gammaproteobacteria 37, Betaproteobacteria 11, Chlamydiota 9, Verrucomicrobiota 3). PMID:12169593;27446813. PDB 4P3Z
- SycN (COG6023): Type III secretion system chaperone SycN. Category: Intracellular trafficking, secretion, and vesicular transport. Found in 23 of 2296 genomes (most in Gammaproteobacteria 11, Betaproteobacteria 6, Thermodesulfobacteriota 3, Acidobacteriota 1). PMID:10094626. PDB 1XKP_B
- TyeA (COG6024): Type III secretion system gate regulator TyeA, interacts with or fused to YopN/HrpJ/SctW. Category: Intracellular trafficking, secretion, and vesicular transport. Found in 36 of 2296 genomes (most in Gammaproteobacteria 23, Betaproteobacteria 7, Thermodesulfobacteriota 3, Acidobacteriota 1). PMID:12614462;27446813. PDB 1XL3
- YlqH (COG2257): Type III secretion system substrate exporter, FlhB-like. Category: Intracellular trafficking, secretion, and vesicular transport. Found in 534 of 2296 genomes (most in Gammaproteobacteria 124, Clostridia 87, Betaproteobacteria 86, Bacilli 69)
- YopE (COG6025): Type III secretion system effector, GTPase-activating protein YopE/SptP. Category: Intracellular trafficking, secretion, and vesicular transport. Found in 8 of 2296 genomes (most in Gammaproteobacteria 7, Betaproteobacteria 1). PMID:15629941;27920299. PDB 1HY5
- YopH (COG5599): Type III secretion system effector, protein-tyrosine-phosphatase YopH. Category: Signal transduction mechanisms, Intracellular trafficking, secretion, and vesicular transport. Found in 21 of 2296 genomes (most in Gammaproteobacteria 10, Chlamydiota 6, Alphaproteobacteria 3, Betaproteobacteria 2). PDB 6KIP
- YopM (COG4886): Type III secretion system effector YopM, contains leucine-rich repeats. Category: Intracellular trafficking, secretion, and vesicular transport. Found in 724 of 2296 genomes (most in Bacteroidota 150, Gammaproteobacteria 104, Clostridia 68, Betaproteobacteria 49). PDB 4OW2
- YopP (COG6026): Type III secretion system effector YopJ/YopP, protein Ser/Thr-acetyltransferase. Category: Intracellular trafficking, secretion, and vesicular transport. Found in 15 of 2296 genomes (most in Gammaproteobacteria 11, Betaproteobacteria 3, Alphaproteobacteria 1). PMID:11279213;34645811. PDB 5KLP
- YopR (COG6028): Type III secretion system effector YscH/YopR, T3SS_needle_reg. Category: Intracellular trafficking, secretion, and vesicular transport. Found in 6 of 2296 genomes (most in Gammaproteobacteria 6). PMID:10209737;19968786. PDB 1Z21
- YopT (COG6029): Type III secretion system effector YopT, cysteine protease C58 family. Category: Intracellular trafficking, secretion, and vesicular transport. Found in 36 of 2296 genomes (most in Gammaproteobacteria 24, Betaproteobacteria 5, Alphaproteobacteria 4, Thermodesulfobacteriota 1). PMID:12874342;30602502. PDB 6U8T
- YscB (COG6020): Type III secretion system pore protein YscB, YscB/CesT family. Category: Intracellular trafficking, secretion, and vesicular transport. Found in 77 of 2296 genomes (most in Gammaproteobacteria 31, Betaproteobacteria 19, Chlamydiota 12, Myxococcota 6). PMID:15701523. PDB 1XKP_C
- YscE (COG6019): Type III secretion system needle pore protein YscE/SsaE/EscE. Category: Intracellular trafficking, secretion, and vesicular transport. Found in 19 of 2296 genomes (most in Gammaproteobacteria 14, Betaproteobacteria 4, Alphaproteobacteria 1). PMID:18281060;29458689. PDB 1ZW0
- YscG (COG6018): Type III secretion system needle cochaperone protein YscG. Category: Intracellular trafficking, secretion, and vesicular transport. Found in 6 of 2296 genomes (most in Gammaproteobacteria 6). PMID:11035761. PDB 2UWJ
- YscX (COG6022): Type III secretion system regulator YscX. Category: Intracellular trafficking, secretion, and vesicular transport. Found in 14 of 2296 genomes (most in Gammaproteobacteria 7, Thermodesulfobacteriota 3, Betaproteobacteria 2, Verrucomicrobiota 1). PMID:9882687;35043994. PDB 7QII
